Organism: Colletotrichum orbiculare MAFF 240422. Proteins placed by automatic annotation (unreviewed entries).

Sub-pathway: betaine aldehyde from choline (monooxygenase route)
Step 1 of 1: choline monooxygenase (EC 1.14.15.7). Genes: cntA (Cob_v008788, N4V585), yeaW (Cob_v007633, A0A484FLT2)
  choline + 2 reduced [2Fe-2S]-[ferredoxin] + O2 + 2 H(+) = betaine aldehyde hydrate + 2 oxidized [2Fe-2S]-[ferredoxin] + H2O [RHEA:17769]

Pathway: betaine biosynthesis via choline pathway (amine and polyamine biosynthesis) in Colletotrichum orbiculare MAFF 240422.
